One subsystem of 1389922.10 (emmamglass/ProbioticsAndWomensHealth), a genome-scale metabolic model of Achromobacter mucicolens: 4 reactions and 6 genes.
The model file names no subsystems; reactions are grouped by the subsystem or pathway that their identifiers have in BiGG, VMH, KEGG or MetaCyc, so a group may be only a fragment of its pathway.
Gene identifiers with a prefix, such as axy:AXYL_01506, appear to be sequence matches in KEGG and can belong to other species.

reaction | equation | compartment | EC | gene rule | PMID
Plasmenylethanolamine ethanolamine phosphohydrolase | Plasmenylethanolamine + H2O <=> 1-Alkenyl-2-acylglycerol + H+ + Phosphoethanolamine | cytosol | 3.1.4.3 | axy:AXYL_01506 or axy:AXYL_02675 or chiz:HQ393_00500 or achb:DVB37_08110 | -
R07385 | H2O + Plasmenylethanolamine <=> 2-Acyl-1-(1-alkenyl)-sn-glycero-3-phosphate + H+ + Aminoethanol | cytosol | 3.1.4.4 | pfg:AB870_00235 | -
Plasmanylcholine 2-acylhydrolase | 1-Radyl-2-acyl-sn-glycero-3-phosphocholine + H2O <=> 1-Alkyl-sn-glycero-3-phosphocholine + Carboxylic acid + H+ | cytosol | 3.1.1.4 | dsu:Dsui_1846 | -
Plasmenylethanolamine 2-acylhydrolase | H2O + Plasmenylethanolamine <=> 1-Alkenylglycerophosphoethanolamine + Carboxylic acid + H+ | cytosol | 3.1.1.4 | dsu:Dsui_1846 | -

Subsystem: Ether lipid metabolism